Organism: Stackebrandtia endophytica. Proteins placed by automatic annotation (unreviewed entries).

Other members. Genes: lspA (FB566_4895, A0A543B3A2)

Pathway: lipoprotein biosynthesis (signal peptide cleavage) (protein modification) in Stackebrandtia endophytica.
